signalling > phosphinositides;minor CHO metabolism > myo-inositol
Chlamydomonas reinhardtii, MapMan bin assignment (MapMan 3, JGI v5.5)

Parent bin: signalling > phosphinositides;minor CHO metabolism

Genes assigned to this bin (1):
- CHLRE_12g537500v5 (uncharacterized protein)
